Fatty Acid Degradation in unclassified Clostridiales 2 (metagenomic species pangenome msp_1206)
Subsystem of Gut microbiome atlas model msp_1206, a genome-scale metabolic model of unclassified Clostridiales 2 (metagenomic species pangenome msp_1206). It holds 3 reactions.
The model file names no subsystems; reactions are grouped by the subsystem or pathway that their identifiers have in BiGG, VMH, KEGG or MetaCyc, so a group may be only a fragment of its pathway.

1. (S)-3-Hydroxybutanoyl-CoA hydro-lyase, EC 4.2.1.17
   (S)-3-Hydroxybutyryl-CoA <=> H2O + Crotonyl-CoA  (cytosol)

2. primary_alcohol:NAD+ oxidoreductase, EC 1.1.1.1, 1.1.1.71
   NADH + H+ + RCHO => NAD + 1-Alcohol  (cytosol)

3. Rubredoxin:NAD+ oxidoreductase, EC 1.18.1.1, 1.18.1.4
   NAD + Reduced rubredoxin <=> NADH + H+ + Oxidized rubredoxin  (cytosol)